A KEGG organism pathway
Organism: Aquella oligotrophica (Prokaryotes > Bacteria > Betaproteobacteria > Aquella)
Genes are placed on KEGG's reference pathway by orthology. The organism may not use every step.

## Reaction sequence 1 (genes listed for only part of it)
1. 5-Phospho-alpha-D-ribose 1-diphosphate <=> 1-(5-Phospho-D-ribosyl)-ATP. 1-(5-Phospho-D-ribosyl)-ATP + Diphosphate <=> ATP + 5-Phospho-alpha-D-ribose 1-diphosphate (R01071, EC 2.4.2.17). Catalysed by ATP phosphoribosyltransferase: CUN60_10270.
2. 1-(5-Phospho-D-ribosyl)-ATP => Phosphoribosyl-AMP. 1-(5-Phospho-D-ribosyl)-ATP + H2O <=> Phosphoribosyl-AMP + Diphosphate (R04035, EC 3.6.1.31). Catalysed by phosphoribosyl-AMP cyclohydrolase / phosphoribosyl-ATP pyrophosphohydrolase: CUN60_01320.
3. Phosphoribosyl-AMP => 5-(5-Phospho-D-ribosylaminoformimino)-1-(5-phosphoribosyl)-imidazole-4-carboxamide. Phosphoribosyl-AMP + H2O <=> 5-(5-Phospho-D-ribosylaminoformimino)-1-(5-phosphoribosyl)-imidazole-4-carboxamide (R04037, EC 3.5.4.19). Catalysed by phosphoribosyl-AMP cyclohydrolase / phosphoribosyl-ATP pyrophosphohydrolase: CUN60_01320.
4. 5-(5-Phospho-D-ribosylaminoformimino)-1-(5-phosphoribosyl)-imidazole-4-carboxamide <=> N-(5'-Phospho-D-1'-ribulosylformimino)-5-amino-1-(5''-phospho-D-ribosyl)-4-imidazolecarboxamide (R04640, EC 5.3.1.16). Catalysed by phosphoribosylformimino-5-aminoimidazole carboxamide ribotide isomerase: hisA (CUN60_05095).
5. N-(5'-Phospho-D-1'-ribulosylformimino)-5-amino-1-(5''-phospho-D-ribosyl)-4-imidazolecarboxamide => D-erythro-1-(Imidazol-4-yl)glycerol 3-phosphate. N-(5'-Phospho-D-1'-ribulosylformimino)-5-amino-1-(5''-phospho-D-ribosyl)-4-imidazolecarboxamide + L-Glutamine <=> D-erythro-1-(Imidazol-4-yl)glycerol 3-phosphate + 1-(5'-Phosphoribosyl)-5-amino-4-imidazolecarboxamide + L-Glutamate (R04558, EC 4.3.2.10). Catalysed by imidazole glycerol-phosphate synthase subunit HisF: CUN60_01325; imidazole glycerol-phosphate synthase subunit HisH: hisH (CUN60_05100).
6. D-erythro-1-(Imidazol-4-yl)glycerol 3-phosphate => 3-(Imidazol-4-yl)-2-oxopropyl phosphate. Reaction R03457. No gene is listed for this step.
7. 3-(Imidazol-4-yl)-2-oxopropyl phosphate <=> L-Histidinol phosphate. L-Histidinol phosphate + 2-Oxoglutarate <=> 3-(Imidazol-4-yl)-2-oxopropyl phosphate + L-Glutamate (R03243, EC 2.6.1.9). Catalysed by histidinol-phosphate aminotransferase: CUN60_09575.
8. L-Histidinol phosphate => L-Histidinol. Reaction R03013. No gene is listed for this step.
9. L-Histidinol => L-Histidinal. L-Histidinol + NAD+ <=> L-Histidinal + NADH + H+ (R03012, EC 1.1.1.23). Catalysed by histidinol dehydrogenase: hisD (CUN60_09600).
10. L-Histidinal => L-Histidine. L-Histidinal + H2O + NAD+ <=> L-Histidine + NADH + H+ (R01163, EC 1.1.1.23). Catalysed by histidinol dehydrogenase: hisD.

## Further reactions
- Imidazole-4-acetaldehyde => Imidazole-4-acetate. Imidazole-4-acetaldehyde + NAD+ + H2O <=> Imidazole-4-acetate + NADH + H+ (R04065, EC 1.2.1.3). Catalysed by aldehyde dehydrogenase (NAD+): CUN60_11150.

This pathway is Histidine metabolism - Aquella oligotrophica.
KEGG pathway nba00340
Class: Metabolism > Amino acid metabolism
